DTTP biosynthesis in Xanthomonas theicola

Class: Pyrimidine metabolism. Proteins placed by automatic annotation (unreviewed entries).

Member: thymidylate synthase (EC 2.1.1.45). Genes: thyA (XthCFBP4691_10690, A0A2S6ZEX3)
  dUMP + (6R)-5,10-methylene-5,6,7,8-tetrahydrofolate = 7,8-dihydrofolate + dTMP [RHEA:12104]
